Pathway: Cysteine and methionine metabolism - Campylobacter showae
KEGG pathway csho00270
Organism: Campylobacter showae (Prokaryotes > Bacteria > Campylobacterota > Campylobacter)
Projected from a reference pathway through KEGG orthologs, so not all of it need apply to this organism.
Class: Metabolism > Amino acid metabolism

Cysteine and methionine are sulfur-containing amino acids. Cysteine is synthesized from serine through different pathways in different organism groups. In bacteria and plants, cysteine is converted from serine (via acetylserine) by transfer of hydrogen sulfide. In animals, methionine-derived homocysteine is used as sulfur source and its condensation product with serine (cystathionine) is converted to cysteine. Cysteine is metabolized to pyruvate in multiple routes. Methionine is an essential amino acid, which animals cannot synthesize. In bacteria and plants, methionine is synthesized from aspartate. S-Adenosylmethionine (SAM), synthesized from methionine and ATP, is a methyl group donor in many important transfer reactions including DNA methylation for regulation of gene expression. SAM may also be used to regenerate methionine in the methionine salvage pathway.

Cysteine biosynthesis, serine => cysteine (module M00021, complete in this genome)
(1) L-Serine <=> O-Acetyl-L-serine. L-Serine + Acetyl-CoA <=> O-Acetyl-L-serine + CoA (R00586, EC 2.3.1.30). Catalysed by serine O-acetyltransferase: cysE (CSHOW_1275).
(2) O-Acetyl-L-serine + Hydrogen sulfide => L-Cysteine. O-Acetyl-L-serine + Hydrogen sulfide <=> L-Cysteine + Acetate (R00897, EC 2.5.1.47). Catalysed by cysteine synthase: cysK (CSHOW_1276).

Methionine biosynthesis, aspartate => homoserine => methionine (module M00017, partly present)
(1) L-Aspartate => 4-Phospho-L-aspartate. ATP + L-Aspartate <=> ADP + 4-Phospho-L-aspartate (R00480, EC 2.7.2.4). Catalysed by aspartate kinase: lysC (CSHOW_0770).
(2) 4-Phospho-L-aspartate => L-Aspartate 4-semialdehyde. L-Aspartate 4-semialdehyde + Orthophosphate + NADP+ <=> 4-Phospho-L-aspartate + NADPH + H+ (R02291, EC 1.2.1.11). Catalysed by aspartate-semialdehyde dehydrogenase: asd (CSHOW_0413).
(3) L-Aspartate 4-semialdehyde <=> L-Homoserine. L-Homoserine + NAD+ <=> L-Aspartate 4-semialdehyde + NADH + H+ (R01773, EC 1.1.1.3). Catalysed by homoserine dehydrogenase: hom (CSHOW_0211). Alternatively: L-Homoserine + NADP+ <=> L-Aspartate 4-semialdehyde + NADPH + H+ (R01775, EC 1.1.1.3). Catalysed by homoserine dehydrogenase: hom.
(4) L-Homoserine <=> O-Succinyl-L-homoserine. Succinyl-CoA + L-Homoserine <=> CoA + O-Succinyl-L-homoserine (R01777, EC 2.3.1.46). Catalysed by homoserine O-acetyltransferase/O-succinyltransferase: metX (CSHOW_0820).
(5) O-Succinyl-L-homoserine => L-Cystathionine. Reaction R03260. No gene is listed for this step.
(6) From the product of step 3: L-Homoserine => O-Phospho-L-homoserine. ATP + L-Homoserine <=> ADP + O-Phospho-L-homoserine (R01771, EC 2.7.1.39). Catalysed by homoserine kinase: thrB (CSHOW_0382).
(7) O-Phospho-L-homoserine => L-Cystathionine. Reaction R13363. No gene is listed for this step.
(8) L-Cystathionine => L-Homocysteine. L-Cystathionine + H2O <=> L-Homocysteine + Ammonia + Pyruvate (R01286, EC 4.4.1.13). Catalysed by cysteine-S-conjugate beta-lyase: metC (CSHOW_0088); cysteine-S-conjugate beta-lyase: CSHOW_2007.
(9) L-Homocysteine => L-Methionine. 5-Methyltetrahydropteroyltri-L-glutamate + L-Homocysteine <=> Tetrahydropteroyltri-L-glutamate + L-Methionine (R04405, EC 2.1.1.14). Catalysed by 5-methyltetrahydropteroyltriglutamate--homocysteine methyltransferase: metE (CSHOW_0062).

Methionine degradation (module M00035, partly present)
(1) L-Methionine => S-Adenosyl-L-methionine. Orthophosphate + Diphosphate + S-Adenosyl-L-methionine <=> ATP + L-Methionine + H2O (R00177, EC 2.5.1.6). Catalysed by S-adenosylmethionine synthetase: metK (CSHOW_1293).
(2) S-Adenosyl-L-methionine => S-Adenosyl-L-homocysteine. S-Adenosyl-L-methionine + DNA cytosine <=> S-Adenosyl-L-homocysteine + 5-Methylcytosine in DNA (R04858, EC 2.1.1.37). Catalysed by DNA (cytosine-5)-methyltransferase 1: CSHOW_0549.
(3) S-Adenosyl-L-homocysteine => L-Homocysteine. Reaction R00192. No gene is listed for this step.
(4) L-Serine + L-Homocysteine => L-Cystathionine. Reaction R01290. No gene is listed for this step.

Further reactions
* 5'-Methylthioadenosine => 5-Methylthio-D-ribose. 5'-Methylthioadenosine + H2O <=> Adenine + 5-Methylthio-D-ribose (R01401, EC 3.2.2.9). Catalysed by adenosylhomocysteine/aminodeoxyfutalosine nucleosidase: pfs (CSHOW_0369).
* 5'-Methylthioadenosine => S-Methyl-5-thio-D-ribose 1-phosphate. 5'-Methylthioadenosine + Orthophosphate <=> Adenine + S-Methyl-5-thio-D-ribose 1-phosphate (R01402, EC 2.4.2.28). Catalysed by purine-nucleoside/S-methyl-5'-thioadenosine phosphorylase / adenosine deaminase: CSHOW_1613.
* S-Adenosyl-L-homocysteine => S-Ribosyl-L-homocysteine. S-Adenosyl-L-homocysteine + H2O <=> S-Ribosyl-L-homocysteine + Adenine (R00194, EC 3.2.2.9). Catalysed by adenosylhomocysteine/aminodeoxyfutalosine nucleosidase: pfs.
* S-Ribosyl-L-homocysteine => L-Homocysteine. S-Ribosyl-L-homocysteine <=> (S)-4,5-Dihydroxypentane-2,3-dione + L-Homocysteine (R01291, EC 4.4.1.21). Catalysed by S-ribosylhomocysteine lyase: luxS (CSHOW_1712).
* Methanethiol => L-Methionine. O-Acetyl-L-homoserine + Methanethiol <=> L-Methionine + Acetate (R00651, EC 2.5.1.49). Catalysed by O-acetylhomoserine (thiol)-lyase: metY (CSHOW_1142).
* L-Homoserine => O-Acetyl-L-homoserine. Acetyl-CoA + L-Homoserine <=> CoA + O-Acetyl-L-homoserine (R01776, EC 2.3.1.31). Catalysed by homoserine O-acetyltransferase/O-succinyltransferase: metX.
* O-Acetyl-L-homoserine => L-Homocysteine. O-Acetyl-L-homoserine + Hydrogen sulfide <=> L-Homocysteine + Acetate (R01287, EC 2.5.1.49). Catalysed by O-acetylhomoserine (thiol)-lyase: metY.
* O-Acetyl-L-homoserine => L-Homocysteine. O-Acetyl-L-homoserine + Thiosulfate + Thioredoxin + H+ <=> L-Homocysteine + Sulfite + Thioredoxin disulfide + Acetate (R02026). Catalysed by O-acetylhomoserine (thiol)-lyase: metY.
* 2-Oxobutanoate <=> (S)-2-Aminobutanoate. (S)-2-Aminobutanoate + 2-Oxoglutarate <=> 2-Oxobutanoate + L-Glutamate (R10991, EC 2.6.1.42). Catalysed by branched-chain amino acid aminotransferase: ilvE (CSHOW_0186).
* L-Cysteine <=> Pyruvate. L-Cysteine + H2O <=> Hydrogen sulfide + Pyruvate + Ammonia (R00782, EC 4.4.1.13). Catalysed by cysteine-S-conjugate beta-lyase: metC; cysteine-S-conjugate beta-lyase: CSHOW_2007.
* 3-Sulfino-L-alanine => 3-Sulfinylpyruvate. 3-Sulfino-L-alanine + 2-Oxoglutarate <=> 3-Sulfinylpyruvate + L-Glutamate (R02619, EC 2.6.1.1). Catalysed by aspartate aminotransferase: aspB (CSHOW_1006).
* L-Cysteine <=> Mercaptopyruvate. L-Cysteine + 2-Oxoglutarate <=> Mercaptopyruvate + Glutamate (R00896, EC 2.6.1.1). Catalysed by aspartate aminotransferase: aspB.
* L-Cysteate <=> 3-Sulfopyruvate. L-Cysteate + 2-Oxoglutarate <=> 3-Sulfopyruvate + L-Glutamate (R02433, EC 2.6.1.1). Catalysed by aspartate aminotransferase: aspB.
* L-Cystine => Thiocysteine. L-Cystine + H2O <=> Pyruvate + Ammonia + Thiocysteine (R02408, EC 4.4.1.13). Catalysed by cysteine-S-conjugate beta-lyase: metC; cysteine-S-conjugate beta-lyase: CSHOW_2007.
* O-Phospho-L-serine <=> 3-Phosphonooxypyruvate. O-Phospho-L-serine + 2-Oxoglutarate <=> 3-Phosphonooxypyruvate + L-Glutamate (R04173, EC 2.6.1.52). Catalysed by phosphoserine aminotransferase: serC (CSHOW_0284).
* 3-Phosphonooxypyruvate <=> 3-Phospho-D-glycerate. 3-Phospho-D-glycerate + NAD+ <=> 3-Phosphonooxypyruvate + NADH + H+ (R01513, EC 1.1.1.95). Catalysed by D-3-phosphoglycerate dehydrogenase / 2-oxoglutarate reductase: serA (CSHOW_0586).
* O-Phospho-L-serine => L-Cysteine. O-Phospho-L-serine + Hydrogen sulfide <=> L-Cysteine + Orthophosphate (R07274, EC 2.5.1.47). Catalysed by cysteine synthase: cysK.
* (2R)-3-Sulfolactate <=> 3-Sulfopyruvate. (2R)-3-Sulfolactate + NAD+ <=> 3-Sulfopyruvate + NADH + H+ (R07136, EC 1.1.1.37). Catalysed by malate dehydrogenase: mdh (CSHOW_0942).

Compounds on the reference map, across all species
S-Adenosyl-L-methionine; S-Adenosyl-L-homocysteine; Pyruvate; L-Alanine; L-Aspartate; Glutathione; Sulfate; L-Serine; L-Methionine; Sulfite; L-Cysteine; 2-Oxobutanoate; L-Homocysteine; 5'-Methylthioadenosine; 3-Phospho-D-glycerate; L-Homoserine; Hydrogen sulfide; Methanethiol; L-Aspartate 4-semialdehyde; L-Cystine; L-Cysteate; 3-Sulfino-L-alanine; D-Cysteine; Mercaptopyruvate; O-Acetyl-L-serine; O-Phospho-L-serine; O-Acetyl-L-homoserine; O-Phospho-L-homoserine; O-Succinyl-L-homoserine; S-Adenosylmethioninamine; 4-Methylthio-2-oxobutanoic acid; 1-Aminocyclopropane-1-carboxylate; L-Homocystine; Thiocysteine; Dehydroalanine; L-Cystathionine; (S)-2-Aminobutanoate; L-Methionine S-oxide; 4-Phospho-L-aspartate; 5-Methylthio-D-ribose; N-Formylmethionine; 3-Phosphonooxypyruvate; S-Inosyl-L-homocysteine; S-Ribosyl-L-homocysteine; S-Methyl-5-thio-D-ribose 1-phosphate; S-Methyl-5-thio-D-ribulose 1-phosphate; Nicotianamine; Aminoacyl-L-methionine; S-Glutathionyl-L-cysteine; 3-Sulfinylpyruvate; 3-Sulfopyruvate; 3-Mercaptolactate; S-Sulfo-L-cysteine; Ethylene; 3-(Methylthio)propanoate; Sulfur dioxide; 1-Deoxy-D-xylulose 5-phosphate; HSO3-; (S)-3-Sulfolactate; (2R)-3-Sulfolactate; 1,2-Dihydroxy-5-(methylthio)pent-1-en-3-one; 2,3-Diketo-5-methylthiopentyl-1-phosphate; 2-Hydroxy-3-keto-5-methylthiopentenyl-1-phosphate; N-Acyl-L-homoserine lactone; 5'-S-Methyl-5'-thioinosine; gamma-L-Glutamyl-L-2-aminobutyrate; Ophthalmate; S-Methyl-1-thio-D-xylulose 5-phosphate

Modules complete in this genome
* Cysteine biosynthesis, serine => cysteine (M00021)

Related pathways
* Glycolysis / Gluconeogenesis; Alanine, aspartate and glutamate metabolism; Glycine, serine and threonine metabolism; Valine, leucine and isoleucine biosynthesis; Taurine and hypotaurine metabolism; Glutathione metabolism; Pyruvate metabolism; Propanoate metabolism; Pantothenate and CoA biosynthesis; Terpenoid backbone biosynthesis; Sulfur metabolism
